A KEGG organism pathway
Organism: Sulfitobacter sp. SK012 (Prokaryotes > Bacteria > Alphaproteobacteria > Sulfitobacter)
Genes are placed on KEGG's reference pathway by orthology. The organism may not use every step.

Reaction sequence 1:
(1) D-Fructose 6-phosphate => D-Glucosamine 6-phosphate. L-Glutamine + D-Fructose 6-phosphate <=> L-Glutamate + D-Glucosamine 6-phosphate (R00768, EC 2.6.1.16). Catalysed by glutamine---fructose-6-phosphate transaminase (isomerizing): glmS (C1J03_08545), C1J03_05050.
(2) D-Glucosamine 6-phosphate <=> alpha-D-Glucosamine 1-phosphate. alpha-D-Glucosamine 1-phosphate <=> D-Glucosamine 6-phosphate (R02060, EC 5.4.2.10). Catalysed by phosphoglucosamine mutase: C1J03_15925.
(3) alpha-D-Glucosamine 1-phosphate => N-Acetyl-alpha-D-glucosamine 1-phosphate. Acetyl-CoA + alpha-D-Glucosamine 1-phosphate <=> CoA + N-Acetyl-alpha-D-glucosamine 1-phosphate (R05332, EC 2.3.1.157). Catalysed by bifunctional UDP-N-acetylglucosamine pyrophosphorylase / glucosamine-1-phosphate N-acetyltransferase: glmU (C1J03_08550).
(4) N-Acetyl-alpha-D-glucosamine 1-phosphate => UDP-N-acetyl-alpha-D-glucosamine. UTP + N-Acetyl-alpha-D-glucosamine 1-phosphate <=> Diphosphate + UDP-N-acetyl-alpha-D-glucosamine (R00416, EC 2.7.7.23). Catalysed by bifunctional UDP-N-acetylglucosamine pyrophosphorylase / glucosamine-1-phosphate N-acetyltransferase: glmU.
(5) UDP-N-acetyl-alpha-D-glucosamine => UDP-N-acetyl-3-(1-carboxyvinyl)-D-glucosamine. Phosphoenolpyruvate + UDP-N-acetyl-alpha-D-glucosamine <=> UDP-N-acetyl-3-(1-carboxyvinyl)-D-glucosamine + Orthophosphate (R00660, EC 2.5.1.7). Catalysed by UDP-N-acetylglucosamine 1-carboxyvinyltransferase: murA (C1J03_19850).
(6) UDP-N-acetyl-3-(1-carboxyvinyl)-D-glucosamine => UDP-N-acetylmuramate. UDP-N-acetylmuramate + NAD+ <=> UDP-N-acetyl-3-(1-carboxyvinyl)-D-glucosamine + NADH + H+ (R03191, EC 1.3.1.98). Catalysed by UDP-N-acetylmuramate dehydrogenase: C1J03_08305. Alternatively: UDP-N-acetylmuramate + NADP+ <=> UDP-N-acetyl-3-(1-carboxyvinyl)-D-glucosamine + NADPH + H+ (R03192, EC 1.3.1.98). Catalysed by UDP-N-acetylmuramate dehydrogenase: C1J03_08305.

Reaction sequence 2:
(1) alpha-D-Glucose => alpha-D-Glucose 6-phosphate. ATP + alpha-D-Glucose <=> ADP + alpha-D-Glucose 6-phosphate (R01786, EC 2.7.1.2). Catalysed by glucokinase: C1J03_19495, C1J03_24760.
(2) alpha-D-Glucose 6-phosphate <=> D-Glucose 1-phosphate. D-Glucose 1-phosphate <=> alpha-D-Glucose 6-phosphate (R00959, EC 5.4.2.2). Catalysed by phosphoglucomutase: C1J03_22315; phosphomannomutase / phosphoglucomutase: C1J03_17940.
(3) D-Glucose 1-phosphate <=> UDP-glucose. UTP + D-Glucose 1-phosphate <=> Diphosphate + UDP-glucose (R00289, EC 2.7.7.9). Catalysed by UTP--glucose-1-phosphate uridylyltransferase: galU (C1J03_00680).

Reaction sequence 3:
(1) D-Fructose 6-phosphate <=> D-Mannose 6-phosphate. D-Mannose 6-phosphate <=> D-Fructose 6-phosphate (R00772, EC 5.3.1.8). Catalysed by mannose-1-phosphate guanylyltransferase / mannose-6-phosphate isomerase: C1J03_23165, C1J03_12105, C1J03_00265.
(2) D-Mannose 6-phosphate <=> D-Mannose 1-phosphate (R01818, EC 5.4.2.8). Catalysed by phosphomannomutase / phosphoglucomutase: C1J03_17940.
(3) D-Mannose 1-phosphate <=> GDP-mannose. GTP + D-Mannose 1-phosphate <=> Diphosphate + GDP-mannose (R00885, EC 2.7.7.13). Catalysed by mannose-1-phosphate guanylyltransferase / mannose-6-phosphate isomerase: C1J03_23165, C1J03_12105, C1J03_00265.

Reaction sequence 4:
(1) UDP-glucose <=> UDP-alpha-D-galactose (R00291, EC 5.1.3.2). Catalysed by UDP-glucose 4-epimerase: C1J03_15395, galE (C1J03_00685).
(2) UDP-alpha-D-galactose <=> UDP-alpha-D-galactofuranose (R00505, EC 5.4.99.9). Catalysed by UDP-galactopyranose mutase: glf (C1J03_19605).

Reaction sequence 5 (genes listed for only part of it):
(1) 1,6-Anhydro-N-acetyl-beta-muramate => N-Acetylmuramic acid 6-phosphate. ATP + 1,6-Anhydro-N-acetyl-beta-muramate + H2O <=> ADP + N-Acetylmuramic acid 6-phosphate (R12755, EC 2.7.1.170). Catalysed by anhydro-N-acetylmuramic acid kinase: C1J03_09430.
(2) N-Acetylmuramic acid 6-phosphate => N-Acetylmuramate. Reaction R11785. No gene is listed for this step.
(3) N-Acetylmuramate => N-Acetylmuramic acid alpha-1-phosphate. N-Acetylmuramate + ATP <=> N-Acetylmuramic acid alpha-1-phosphate + ADP (R11024, EC 2.7.1.221). Catalysed by N-acetylmuramate 1-kinase: C1J03_00295.
(4) N-Acetylmuramic acid alpha-1-phosphate => UDP-N-acetylmuramate. N-Acetylmuramic acid alpha-1-phosphate + UTP <=> UDP-N-acetylmuramate + Diphosphate (R11025, EC 2.7.7.99). Catalysed by N-acetyl-alpha-D-muramate 1-phosphate uridylyltransferase: C1J03_00300.

Further reactions:
- UDP-glucuronate <=> UDP-D-galacturonate (R01385, EC 5.1.3.6). Catalysed by UDP-glucuronate 4-epimerase: C1J03_22640.
- N-Acetyl-D-glucosamine 6-phosphate => D-Glucosamine 6-phosphate. N-Acetyl-D-glucosamine 6-phosphate + H2O <=> D-Glucosamine 6-phosphate + Acetate (R02059, EC 3.5.1.25). Catalysed by N-acetylglucosamine-6-phosphate deacetylase: nagA (C1J03_05045).
- N-Acetyl-D-glucosamine => N-Acetyl-alpha-D-glucosamine 1-phosphate. N-Acetyl-D-glucosamine + ATP <=> N-Acetyl-alpha-D-glucosamine 1-phosphate + ADP (R08968, EC 2.7.1.162, 2.7.1.-). Catalysed by N-acetylmuramate 1-kinase: C1J03_00295.
- D-Glucosamine => D-Glucosamine 6-phosphate. ATP + D-Glucosamine <=> ADP + D-Glucosamine 6-phosphate (R01961, EC 2.7.1.8). Catalysed by glucosamine kinase: C1J03_05060.
- Chitobiose => N-Acetyl-D-glucosamine. Chitobiose + H2O <=> 2 N-Acetyl-D-glucosamine (R00022, EC 3.2.1.52). Catalysed by beta-N-acetylhexosaminidase: C1J03_09340.
- N-Acetylmuramic acid 6-phosphate <=> N-Acetyl-D-glucosamine 6-phosphate. (R)-Lactate + N-Acetyl-D-glucosamine 6-phosphate <=> N-Acetylmuramic acid 6-phosphate + H2O (R08555, EC 4.2.1.126). Catalysed by N-acetylmuramic acid 6-phosphate etherase: C1J03_05065.
- alpha-D-Glucose 6-phosphate <=> beta-D-Fructose 6-phosphate (R02740, EC 5.3.1.9). Catalysed by glucose-6-phosphate isomerase: C1J03_12390.
- alpha-D-Glucose 6-phosphate <=> D-Fructose 6-phosphate (R13199, EC 5.3.1.9). Catalysed by glucose-6-phosphate isomerase: C1J03_12390.
- D-Glucose 1-phosphate <=> ADP-glucose. ATP + D-Glucose 1-phosphate <=> Diphosphate + ADP-glucose (R00948, EC 2.7.7.27). Catalysed by glucose-1-phosphate adenylyltransferase: glgC (C1J03_22300).
- D-Glucose 1-phosphate <=> CDP-glucose. CTP + D-Glucose 1-phosphate <=> Diphosphate + CDP-glucose (R00956, EC 2.7.7.33). Catalysed by glucose-1-phosphate cytidylyltransferase: rfbF (C1J03_20490).
- UDP-L-arabinose <=> UDP-L-arabinofuranose (R09009, EC 5.4.99.9). Catalysed by UDP-galactopyranose mutase: glf.
- D-Mannose => D-Mannose 6-phosphate. Protein N(pi)-phospho-L-histidine + D-Mannose <=> Protein histidine + D-Mannose 6-phosphate (R02630, EC 2.7.1.191). Catalysed by mannose PTS system EIIA component: C1J03_02925.
- GDP-mannose => GDP-D-mannuronate. GDP-mannose + H2O + 2 NAD+ <=> GDP-D-mannuronate + 2 NADH + 2 H+ (R00880, EC 1.1.1.132). Catalysed by GDP-mannose 6-dehydrogenase: C1J03_23160.
- GDP-L-fucose <=> GDP-4-dehydro-6-deoxy-D-mannose. GDP-L-fucose + NADP+ <=> GDP-4-dehydro-6-deoxy-D-mannose + NADPH + H+ (R05692, EC 1.1.1.271). Catalysed by GDP-L-fucose synthase: C1J03_00260.
- D-Fructose => D-Fructose 6-phosphate. ATP + D-Fructose <=> ADP + D-Fructose 6-phosphate (R00760, EC 2.7.1.4). Catalysed by fructokinase: C1J03_00830.

Other genes on the map:
- C1J03_00235: GDP-mannose 4,6-dehydratase [K01711; EC 4.2.1.47]
- gmd (C1J03_00255): GDP-mannose 4,6-dehydratase [K01711; EC 4.2.1.47]
- rfbG (C1J03_20495): CDP-glucose 4,6-dehydratase [K01709; EC 4.2.1.45]

Name of this pathway: Amino sugar and nucleotide sugar metabolism - Sulfitobacter sp. SK012
KEGG pathway sulz00520
Class: Metabolism > Glycan biosynthesis and metabolism

Modules complete in this genome:
- UDP-Glc biosynthesis, Glc => UDP-Glc (M00549)
- UDP-GlcNAc biosynthesis, prokaryotes, Fru-6P => UDP-GlcNAc (M00909)
- UDP-MurNAc biosynthesis, Fru-6P => UDP-MurNAc (M00995)
- UDP-Galf biosynthesis, UDP-Glc => UDP-Galf (M01004)
- GDP-Man biosynthesis, Fru-6P => GDP-Man (M01000)
